Pyruvate fermentation to lactate in Levilactobacillus namurensis DSM 19117

Class: Fermentation. Proteins placed by automatic annotation (unreviewed entries).

Sub-pathway: (S)-lactate from pyruvate
Step 1 of 1: L-lactate dehydrogenase (EC 1.1.1.27). Genes: ldh (FD30_GL001703, A0A0R1K7L5)
  (S)-lactate + NAD(+) = pyruvate + NADH + H(+) [RHEA:23444]
